Lipoprotein biosynthesis (signal peptide cleavage) in Polynucleobacter hirudinilacicola

Class: Protein modification. Proteins placed by automatic annotation (unreviewed entries).

Other members. Genes: lspA (B6A14_05410, A0A210RWB4)
